A KEGG organism pathway
Organism: Acinetobacter equi (Prokaryotes > Bacteria > other Gammaproteobacteria > Acinetobacter)
Genes are placed on KEGG's reference pathway by orthology. The organism may not use every step.
Only part of this genome's gene assignments is listed here.

Reactions:
  di-trans,poly-cis-Undecaprenyl diphosphate => di-trans,poly-cis-Undecaprenyl phosphate. di-trans,poly-cis-Undecaprenyl diphosphate + H2O <=> di-trans,poly-cis-Undecaprenyl phosphate + Orthophosphate (R05627, EC 3.6.1.27). Catalysed by undecaprenyl-diphosphatase: AOY20_01130; undecaprenyl-diphosphatase: AOY20_08430.

Name of this pathway: Teichoic acid biosynthesis - Acinetobacter equi
KEGG pathway aei00552
Class: Metabolism > Glycan biosynthesis and metabolism
